4-aminobutanoate degradation in Drosophila melanogaster

Class: Amino-acid degradation. Proteins placed by automatic annotation (unreviewed entries).

Member: succinate-semialdehyde dehydrogenase (NAD(+)) (EC 1.2.1.24); succinate-semialdehyde dehydrogenase [NAD(P)(+)] (EC 1.2.1.16). Genes: Ssadh (CG4685, Q9VBP6)
  succinate semialdehyde + NAD(+) + H2O = succinate + NADH + 2 H(+) [RHEA:13217]
Other members. Genes: CG4685 (Q7K3P7)
